A KEGG organism pathway
Organism: Mesorhizobium australicum (Prokaryotes > Bacteria > Alphaproteobacteria > Mesorhizobium)
Genes are placed on KEGG's reference pathway by orthology. The organism may not use every step.
Only part of this genome's gene assignments is listed here.

Interactions and regulation (reference wiring, genes placed by orthology):
* D-Ribose activates Mesau_01551 [rbsB] group (Mesau_01551 [rbsB], Mesau_03177 [rbsB], Mesau_03324 [rbsB], Mesau_04462 [rbsB]).

Genes:
* Mesau_02027: flagellar motor switch protein [K02410]
* Mesau_01551: ABC-type sugar transport system, periplasmic component [K10439]
* Mesau_03177: ABC-type sugar transport system, periplasmic component [K10439]
* Mesau_03324: ABC-type sugar transport system, periplasmic component [K10439]
* Mesau_04462: ABC-type sugar transport system, periplasmic component [K10439]
* Mesau_05462: methylase of chemotaxis methyl-accepting protein [K13924; EC 2.1.1.80, 3.1.1.61]

The pathway described above: Bacterial chemotaxis - Mesorhizobium australicum
KEGG pathway mam02030
Class: Cellular Processes > Cell motility

Chemotaxis is the process by which cells sense chemical gradients in their environment and then move towards more favorable conditions. In chemotaxis, events at the receptors control autophosphorylation of the CheA histidine kinase, and the phosphohistidine is the substrate for the response regulator CheY, which catalyzes the transfer of the phosphoryl group to a conserved aspartate. The resulting CheY-P can interact with the switch mechanism in the motor. This interaction causes a change in behavior, such as in direction or speed of rotation of flagella.
